ADP-L-glycero-beta-D-manno-heptose biosynthesis in Vibrio navarrensis

Class: Nucleotide-sugar biosynthesis. Proteins placed by automatic annotation (unreviewed entries).

Sub-pathway: ADP-L-glycero-beta-D-manno-heptose from D-glycero-beta-D-manno-heptose 7-phosphate
Step 3 of 4: D-glycero-beta-D-manno-heptose 1-phosphate adenylyltransferase (EC 2.7.7.70); D-glycero-beta-D-manno-heptose-7-phosphate kinase (EC 2.7.1.167). Genes: hldE (EA26_03040, A0A099M0A5)
  D-glycero-beta-D-manno-heptose 1-phosphate + ATP + H(+) = ADP-D-glycero-beta-D-manno-heptose + diphosphate [RHEA:27465]
  D-glycero-beta-D-manno-heptose 7-phosphate + ATP = D-glycero-beta-D-manno-heptose 1,7-bisphosphate + ADP + H(+) [RHEA:27473]
Step 4 of 4: ADP-glyceromanno-heptose 6-epimerase (EC 5.1.3.20). Genes: hldD (EA26_01980, A0A099M7Z4)
  ADP-D-glycero-beta-D-manno-heptose = ADP-L-glycero-beta-D-manno-heptose [RHEA:17577]
